MapMan bin: Carbohydrate metabolism > starch metabolism > biosynthesis > ISA1-ISA2 isoamylase-type starch debranching complex > component ISA2
Species: Beta vulgaris subsp. vulgaris
Database: MapMan bin assignment (MapMan store resource 534)
Identifier: 3.2.2.6.2
Parent bin: Carbohydrate metabolism > starch metabolism > biosynthesis > ISA1-ISA2 isoamylase-type starch debranching complex

Genes assigned to this bin (1):
- bv5_124290_zexi
